Organism: Limosilactobacillus panis DSM 6035. Proteins placed by automatic annotation (unreviewed entries).

Sub-pathway: glutathione from L-cysteine and L-glutamate
Step 1 of 2: glutamate--cysteine ligase (EC 6.3.2.2). Genes: FD32_GL000834 (A0A0R1X5A5), FD32_GL001737 (A0A0R1XF35), FD32_GL001502 (A0A0R1XKP8), FD32_GL001736 (A0A0R1XNS8)
  L-cysteine + L-glutamate + ATP = gamma-L-glutamyl-L-cysteine + ADP + phosphate + H(+) [RHEA:13285]

Pathway: glutathione biosynthesis (sulfur metabolism) in Limosilactobacillus panis DSM 6035.
